MapMan bin: Secondary metabolism > terpenoids > methylerythritol phosphate (MEP) pathway > 4-hydroxy-3-methylbut-2-enyl diphosphate reductase
Species: Glycine max
Database: MapMan bin assignment (MapMan store resource 533)
Identifier: 9.1.2.8
Parent bin: Secondary metabolism > terpenoids > methylerythritol phosphate (MEP) pathway

Genes assigned to this bin (2):
- LOC100805941 (4-hydroxy-3-methylbut-2-enyl diphosphate reductase, chloroplastic)
- LOC100818067 (4-hydroxy-3-methylbut-2-enyl diphosphate reductase, chloroplastic)
